Organism: Eisenbergiella massiliensis. Proteins placed by automatic annotation (unreviewed entries).

Member: ribonucleoside-diphosphate reductase (EC 1.17.4.1). Genes: DXC51_12565 (A0A3E3I545), DXC51_12570 (A0A3E3J106)
  a 2'-deoxyribonucleoside 5'-diphosphate + [thioredoxin]-disulfide + H2O = a ribonucleoside 5'-diphosphate + [thioredoxin]-dithiol [RHEA:23252]

Pathway: DNA replication (genetic information processing) in Eisenbergiella massiliensis.
